Complex: Predicted complex ARL4C-GADD45A-TSEN15-TSEN2 and others
Organism: Homo sapiens
Complex Portal accession: CPX-23461

Components:
GADD45A (Growth arrest and DNA damage-inducible protein GADD45 alpha, UniProt P24522)
ARL4C (ADP-ribosylation factor-like protein 4C, UniProt P56559)
TSEN54 (tRNA-splicing endonuclease subunit Sen54, UniProt Q7Z6J9)
TSEN2 (tRNA-splicing endonuclease subunit Sen2, UniProt Q8NCE0)
TSEN15 (tRNA-splicing endonuclease subunit Sen15, UniProt Q8WW01)
TSEN34 (tRNA-splicing endonuclease subunit Sen34, UniProt Q9BSV6)

hu.MAP: huMAP3_13865.1
Evidence: machine learning method evidence used in automatic assertion (ECO:0008004)